Pathway: Glutathione metabolism - Bordetella pseudohinzii
KEGG pathway bpdz00480
Organism: Bordetella pseudohinzii (Prokaryotes > Bacteria > Betaproteobacteria > Bordetella)
Genes are placed on KEGG's reference pathway by orthology. The organism may not use every step.
Class: Metabolism > Metabolism of other amino acids

[Glutathione biosynthesis, glutamate => glutathione (module M00118, complete in this genome)]
1) L-Glutamate => gamma-L-Glutamyl-L-cysteine. ATP + L-Glutamate + L-Cysteine <=> ADP + Orthophosphate + gamma-L-Glutamyl-L-cysteine (R00894, EC 6.3.2.2). Catalysed by glutamate---cysteine ligase: BBN53_01605; glutamate---cysteine ligase / carboxylate-amine ligase: BBN53_19345.
2) gamma-L-Glutamyl-L-cysteine => Glutathione. ATP + gamma-L-Glutamyl-L-cysteine + Glycine <=> ADP + Orthophosphate + Glutathione (R00497, EC 6.3.2.3). Catalysed by glutathione synthase: BBN53_12725.

[Further reactions]
5-Oxoproline => L-Glutamate. ATP + 5-Oxoproline + 2 H2O <=> ADP + Orthophosphate + L-Glutamate (R00251, EC 3.5.2.9). Catalysed by 5-oxoprolinase (ATP-hydrolysing): BBN53_10790; 5-oxoprolinase (ATP-hydrolysing) subunit A: BBN53_01970; 5-oxoprolinase (ATP-hydrolysing) subunit B: BBN53_01980.
NADPH + Glutathione disulfide => NADP+ + Glutathione. 2 Glutathione + NADP+ <=> Glutathione disulfide + NADPH + H+ (R00115, EC 1.8.1.7). Catalysed by glutathione reductase (NADPH): BBN53_11300.
Glutathione => Glutathione disulfide. Hydrogen peroxide + 2 Glutathione <=> Glutathione disulfide + 2 H2O (R00274, EC 1.11.1.9). Catalysed by glutathione peroxidase: BBN53_09285.
Glutathione => Cys-Gly + L-Glutamate. Glutathione + H2O <=> Cys-Gly + L-Glutamate (R00494, EC 3.4.19.13). Catalysed by gamma-glutamyltranspeptidase / glutathione hydrolase: BBN53_06905, BBN53_08550, BBN53_04695, BBN53_04035, BBN53_14875.
Cys-Gly => Glycine + L-Cysteine. Cys-Gly + H2O <=> L-Cysteine + Glycine (R00899, EC 3.4.11.1, 3.4.11.2). Catalysed by leucyl aminopeptidase: BBN53_06030; aminopeptidase N: BBN53_07450.
Glutathione + L-Amino acid => (5-L-Glutamyl)-L-amino acid + Cys-Gly. Glutathione + L-Amino acid <=> Cys-Gly + (5-L-Glutamyl)-L-amino acid (R01262, EC 2.3.2.2). Catalysed by gamma-glutamyltranspeptidase / glutathione hydrolase: BBN53_06905, BBN53_08550, BBN53_04695, BBN53_04035, BBN53_14875.
RX + Glutathione => R-S-Glutathione. RX + Glutathione <=> Halide + R-S-Glutathione (R03522, EC 2.5.1.18). Catalysed by glutathione S-transferase: BBN53_04650, BBN53_07535, BBN53_14280, BBN53_14315, BBN53_18825, BBN53_20310, BBN53_09875, BBN53_10410, BBN53_10415, BBN53_10580.
R-S-Glutathione => R-S-Cysteinylglycine + L-Glutamate. R-S-Glutathione + H2O <=> R-S-Cysteinylglycine + L-Glutamate (R03916, EC 2.3.2.2). Catalysed by gamma-glutamyltranspeptidase / glutathione hydrolase: BBN53_06905, BBN53_08550, BBN53_04695, BBN53_04035, BBN53_14875.
R-S-Cysteinylglycine => S-Substituted L-cysteine + Glycine. R-S-Cysteinylglycine + H2O <=> S-Substituted L-cysteine + Glycine (R04951, EC 3.4.11.1, 3.4.11.2). Catalysed by leucyl aminopeptidase: BBN53_06030; aminopeptidase N: BBN53_07450.
Glutathione <=> Cys-Gly + 5-Oxoproline (R11861, EC 4.3.2.7). Catalysed by glutathione-specific gamma-glutamylcyclotransferase: BBN53_03420, BBN53_04060.
Glutathione => Glutathione disulfide. 2 Glutathione + ROOH <=> Glutathione disulfide + H2O + ROH (R12578, EC 1.11.1.27). Catalysed by glutathione-dependent peroxiredoxin: BBN53_10885; glutaredoxin/glutathione-dependent peroxiredoxin: BBN53_15115.
NADP+ => NADPH. Isocitrate + NADP+ <=> 2-Oxoglutarate + CO2 + NADPH + H+ (R00267, EC 1.1.1.42). Catalysed by isocitrate dehydrogenase: BBN53_16665, BBN53_10190.
Putrescine => Spermidine. S-Adenosylmethioninamine + Putrescine <=> 5'-Methylthioadenosine + Spermidine (R01920, EC 2.5.1.16). Catalysed by spermidine synthase: BBN53_09805.
Cadaverine => Aminopropylcadaverine. S-Adenosylmethioninamine + Cadaverine <=> 5'-Methylthioadenosine + Aminopropylcadaverine (R08359, EC 2.5.1.16). Catalysed by spermidine synthase: BBN53_09805.

[Modules complete in this genome]
Glutathione biosynthesis, glutamate => glutathione (M00118)
